A KEGG organism pathway
Organism: Maribacter cobaltidurans (Prokaryotes > Bacteria > Bacteroidota > Maribacter)
Derived from the reference map by orthology, which does not show that the pathway is active here.

[Reaction sequence 1]
1) 5-Phospho-alpha-D-ribose 1-diphosphate + L-Glutamine => 5-Phosphoribosylamine. 5-Phosphoribosylamine + Diphosphate + L-Glutamate <=> L-Glutamine + 5-Phospho-alpha-D-ribose 1-diphosphate + H2O (R01072, EC 2.4.2.14). Catalysed by amidophosphoribosyltransferase: CJ263_08935.
2) 5-Phosphoribosylamine => 5'-Phosphoribosylglycinamide. ATP + 5-Phosphoribosylamine + Glycine <=> ADP + Orthophosphate + 5'-Phosphoribosylglycinamide (R04144, EC 6.3.4.13). Catalysed by phosphoribosylamine---glycine ligase: CJ263_08055.
3) 5'-Phosphoribosylglycinamide => 5'-Phosphoribosyl-N-formylglycinamide. 10-Formyltetrahydrofolate + 5'-Phosphoribosylglycinamide <=> Tetrahydrofolate + 5'-Phosphoribosyl-N-formylglycinamide (R04325, EC 2.1.2.2). Catalysed by phosphoribosylglycinamide formyltransferase 1: CJ263_08950.
4) 5'-Phosphoribosyl-N-formylglycinamide => 2-(Formamido)-N1-(5'-phosphoribosyl)acetamidine. ATP + 5'-Phosphoribosyl-N-formylglycinamide + L-Glutamine + H2O <=> ADP + Orthophosphate + 2-(Formamido)-N1-(5'-phosphoribosyl)acetamidine + L-Glutamate (R04463, EC 6.3.5.3). Catalysed by phosphoribosylformylglycinamidine synthase: CJ263_17560.
5) 2-(Formamido)-N1-(5'-phosphoribosyl)acetamidine => Aminoimidazole ribotide. ATP + 2-(Formamido)-N1-(5'-phosphoribosyl)acetamidine <=> ADP + Orthophosphate + Aminoimidazole ribotide (R04208, EC 6.3.3.1). Catalysed by phosphoribosylformylglycinamidine cyclo-ligase: CJ263_02385.
6) Aminoimidazole ribotide => 5-Carboxyamino-1-(5-phospho-D-ribosyl)imidazole. ATP + Aminoimidazole ribotide + HCO3- <=> ADP + Orthophosphate + 5-Carboxyamino-1-(5-phospho-D-ribosyl)imidazole (R07404, EC 6.3.4.18). Catalysed by 5-(carboxyamino)imidazole ribonucleotide synthase: CJ263_03790.
7) 5-Carboxyamino-1-(5-phospho-D-ribosyl)imidazole <=> 1-(5-Phospho-D-ribosyl)-5-amino-4-imidazolecarboxylate (R07405, EC 5.4.99.18). Catalysed by 5-(carboxyamino)imidazole ribonucleotide mutase: purE (CJ263_03795).
8) 1-(5-Phospho-D-ribosyl)-5-amino-4-imidazolecarboxylate <=> 1-(5'-Phosphoribosyl)-5-amino-4-(N-succinocarboxamide)-imidazole. ATP + 1-(5-Phospho-D-ribosyl)-5-amino-4-imidazolecarboxylate + L-Aspartate <=> ADP + Orthophosphate + 1-(5'-Phosphoribosyl)-5-amino-4-(N-succinocarboxamide)-imidazole (R04591, EC 6.3.2.6). Catalysed by phosphoribosylaminoimidazole-succinocarboxamide synthase: CJ263_00475.
9) 1-(5'-Phosphoribosyl)-5-amino-4-(N-succinocarboxamide)-imidazole <=> 1-(5'-Phosphoribosyl)-5-amino-4-imidazolecarboxamide. 1-(5'-Phosphoribosyl)-5-amino-4-(N-succinocarboxamide)-imidazole <=> Fumarate + 1-(5'-Phosphoribosyl)-5-amino-4-imidazolecarboxamide (R04559, EC 4.3.2.2). Catalysed by adenylosuccinate lyase: CJ263_17760.
10) 1-(5'-Phosphoribosyl)-5-amino-4-imidazolecarboxamide => 1-(5'-Phosphoribosyl)-5-formamido-4-imidazolecarboxamide. 10-Formyltetrahydrofolate + 1-(5'-Phosphoribosyl)-5-amino-4-imidazolecarboxamide <=> Tetrahydrofolate + 1-(5'-Phosphoribosyl)-5-formamido-4-imidazolecarboxamide (R04560, EC 2.1.2.3). Catalysed by phosphoribosylaminoimidazolecarboxamide formyltransferase / IMP cyclohydrolase: CJ263_10840.
11) 1-(5'-Phosphoribosyl)-5-formamido-4-imidazolecarboxamide <=> IMP. IMP + H2O <=> 1-(5'-Phosphoribosyl)-5-formamido-4-imidazolecarboxamide (R01127, EC 3.5.4.10). Catalysed by phosphoribosylaminoimidazolecarboxamide formyltransferase / IMP cyclohydrolase: CJ263_10840.

[Reaction sequence 2]
1) IMP => Xanthosine 5'-phosphate. IMP + NAD+ + H2O <=> Xanthosine 5'-phosphate + NADH + H+ (R01130, EC 1.1.1.205). Catalysed by IMP dehydrogenase: CJ263_02055.
2) Xanthosine 5'-phosphate => GMP. ATP + Xanthosine 5'-phosphate + Ammonia <=> AMP + Diphosphate + GMP (R01230, EC 6.3.5.2). Catalysed by GMP synthase (glutamine-hydrolysing): CJ263_14720. Alternatively: ATP + Xanthosine 5'-phosphate + L-Glutamine + H2O <=> AMP + Diphosphate + GMP + L-Glutamate (R01231, EC 6.3.5.2). Catalysed by GMP synthase (glutamine-hydrolysing): CJ263_14720.
3) GMP <=> GDP. ATP + GMP <=> ADP + GDP (R00332, EC 2.7.4.8). Catalysed by guanylate kinase: CJ263_07140.
4) GDP <=> GTP. ATP + GDP <=> ADP + GTP (R00330, EC 2.7.4.6). Catalysed by nucleoside-diphosphate kinase: CJ263_00915.

[Reaction sequence 3]
1) IMP => N6-(1,2-Dicarboxyethyl)-AMP. GTP + IMP + L-Aspartate <=> GDP + Orthophosphate + N6-(1,2-Dicarboxyethyl)-AMP (R01135, EC 6.3.4.4). Catalysed by adenylosuccinate synthase: CJ263_01025.
2) N6-(1,2-Dicarboxyethyl)-AMP => AMP. N6-(1,2-Dicarboxyethyl)-AMP <=> Fumarate + AMP (R01083, EC 4.3.2.2). Catalysed by adenylosuccinate lyase: CJ263_17760.
3) AMP <=> ADP. ATP + AMP <=> 2 ADP (R00127, EC 2.7.4.3). Catalysed by adenylate kinase: CJ263_03785.
4) ADP <=> ATP. ATP + NDP <=> ADP + Nucleoside triphosphate (R00331, EC 2.7.4.6). Catalysed by nucleoside-diphosphate kinase: CJ263_00915.

[Reaction sequence 4]
1) ADP => dADP. dADP + Thioredoxin disulfide + H2O <=> Thioredoxin + ADP (R02017, EC 1.17.4.1). Catalysed by ribonucleoside-diphosphate reductase alpha chain: CJ263_16465; ribonucleoside-diphosphate reductase beta chain: CJ263_16460.
2) dADP <=> dATP. ATP + dADP <=> ADP + dATP (R01137, EC 2.7.4.6). Catalysed by nucleoside-diphosphate kinase: CJ263_00915.
3) New starting compound: GDP => dGDP. dGDP + Thioredoxin disulfide + H2O <=> GDP + Thioredoxin (R02019, EC 1.17.4.1). Catalysed by ribonucleoside-diphosphate reductase alpha chain: CJ263_16465; ribonucleoside-diphosphate reductase beta chain: CJ263_16460.
4) dGDP <=> dGTP. ATP + dGDP <=> ADP + dGTP (R01857, EC 2.7.4.6). Catalysed by nucleoside-diphosphate kinase: CJ263_00915.
5) New starting compound: CDP => dCDP. dCDP + Thioredoxin disulfide + H2O <=> Thioredoxin + CDP (R02024, EC 1.17.4.1). Catalysed by ribonucleoside-diphosphate reductase alpha chain: CJ263_16465; ribonucleoside-diphosphate reductase beta chain: CJ263_16460.
6) dCDP => dCTP. ATP + dCDP <=> ADP + dCTP (R02326, EC 2.7.4.6). Catalysed by nucleoside-diphosphate kinase: CJ263_00915.
7) New starting compound: UDP => dUDP. dUDP + Thioredoxin disulfide + H2O <=> Thioredoxin + UDP (R02018, EC 1.17.4.1). Catalysed by ribonucleoside-diphosphate reductase alpha chain: CJ263_16465; ribonucleoside-diphosphate reductase beta chain: CJ263_16460.
8) dUDP => dUTP. ATP + dUDP <=> ADP + dUTP (R02331, EC 2.7.4.6). Catalysed by nucleoside-diphosphate kinase: CJ263_00915.

[Reaction sequence 5 (genes listed for only part of it)]
1) GMP => Guanosine. GMP + H2O <=> Guanosine + Orthophosphate (R01227, EC 3.1.3.5). Catalysed by 5'-nucleotidase: CJ263_18140; 5'/3'-nucleotidase: CJ263_10790.
2) Guanosine <=> Guanine. Guanosine + Orthophosphate <=> Guanine + alpha-D-Ribose 1-phosphate (R02147, EC 2.4.2.1). Catalysed by purine-nucleoside phosphorylase: CJ263_10640.
3) Guanine => Xanthine. Reaction R01676. No gene is listed for this step.
4) Xanthine => Urate. Reaction R02103 or R02107. No gene is listed for this step.

[Further reactions]
  IMP => Inosine. IMP + H2O <=> Inosine + Orthophosphate (R01126, EC 3.1.3.5). Catalysed by 5'-nucleotidase: CJ263_18140; 5'/3'-nucleotidase: CJ263_10790.
  AMP => Adenosine. AMP + H2O <=> Adenosine + Orthophosphate (R00183, EC 3.1.3.5). Catalysed by 5'-nucleotidase: CJ263_18140; 5'/3'-nucleotidase: CJ263_10790.
  Inosine <=> Hypoxanthine. Inosine + Orthophosphate <=> Hypoxanthine + alpha-D-Ribose 1-phosphate (R01863, EC 2.4.2.1). Catalysed by purine-nucleoside phosphorylase: CJ263_10640.
  D-Ribose 5-phosphate => 5-Phospho-alpha-D-ribose 1-diphosphate. ATP + D-Ribose 5-phosphate <=> AMP + 5-Phospho-alpha-D-ribose 1-diphosphate (R01049, EC 2.7.6.1). Catalysed by ribose-phosphate pyrophosphokinase: CJ263_05760, CJ263_11880.
  1-(5'-Phosphoribosyl)-5-amino-4-imidazolecarboxamide <=> 5-Amino-4-imidazolecarboxyamide. 1-(5'-Phosphoribosyl)-5-amino-4-imidazolecarboxamide + Diphosphate <=> 5-Amino-4-imidazolecarboxyamide + 5-Phospho-alpha-D-ribose 1-diphosphate (R04378, EC 2.4.2.7). Catalysed by adenine phosphoribosyltransferase: CJ263_02430.
  Adenine <=> Deoxyadenosine. Deoxyadenosine + Orthophosphate <=> Adenine + 2-Deoxy-D-ribose 1-phosphate (R02557, EC 2.4.2.1). Catalysed by purine-nucleoside phosphorylase: CJ263_10640.
  Deoxyadenosine => dAMP. ATP + Deoxyadenosine <=> ADP + dAMP (R02089, EC 2.7.1.76). Catalysed by deoxyadenosine/deoxycytidine kinase: CJ263_13105.
  dAMP <=> dADP. ATP + dAMP <=> ADP + dADP (R01547, EC 2.7.4.3). Catalysed by adenylate kinase: CJ263_03785.
  dAMP <=> Deoxyadenosine. dAMP + H2O <=> Deoxyadenosine + Orthophosphate (R02088, EC 3.1.3.5). Catalysed by 5'-nucleotidase: CJ263_18140; 5'/3'-nucleotidase: CJ263_10790.
  Deoxyinosine <=> Hypoxanthine. Deoxyinosine + Orthophosphate <=> Hypoxanthine + 2-Deoxy-D-ribose 1-phosphate (R02748, EC 2.4.2.1). Catalysed by purine-nucleoside phosphorylase: CJ263_10640.
  AMP <=> Adenine. AMP + Diphosphate <=> Adenine + 5-Phospho-alpha-D-ribose 1-diphosphate (R00190, EC 2.4.2.7). Catalysed by adenine phosphoribosyltransferase: CJ263_02430.
  Adenosine <=> Adenine. Adenosine + Orthophosphate <=> Adenine + alpha-D-Ribose 1-phosphate (R01561, EC 2.4.2.1). Catalysed by purine-nucleoside phosphorylase: CJ263_10640.
  Xanthosine 5'-phosphate => Xanthosine. Xanthosine 5'-phosphate + H2O <=> Xanthosine + Orthophosphate (R02719, EC 3.1.3.5). Catalysed by 5'-nucleotidase: CJ263_18140; 5'/3'-nucleotidase: CJ263_10790.
  Xanthosine <=> Xanthine. Xanthosine + Orthophosphate <=> Xanthine + alpha-D-Ribose 1-phosphate (R02297, EC 2.4.2.1). Catalysed by purine-nucleoside phosphorylase: CJ263_10640.
  ATP => 3',5'-Cyclic AMP. ATP <=> 3',5'-Cyclic AMP + Diphosphate (R00089, EC 4.6.1.1). Catalysed by adenylate cyclase: CJ263_12660, CJ263_17195, CJ263_09000, CJ263_19585.
  dGTP => dGMP. dGTP + H2O <=> dGMP + Diphosphate (R01855, EC 3.6.1.-). Catalysed by XTP/dITP diphosphohydrolase: CJ263_17815.
  dGMP <=> Deoxyguanosine. dGMP + H2O <=> Deoxyguanosine + Orthophosphate (R01968, EC 3.1.3.5). Catalysed by 5'-nucleotidase: CJ263_18140; 5'/3'-nucleotidase: CJ263_10790.
  dGMP <=> dGDP. ATP + dGMP <=> ADP + dGDP (R02090, EC 2.7.4.8). Catalysed by guanylate kinase: CJ263_07140.
  N6-Succino-2-amino-2'-deoxyadenylate => dZMP. N6-Succino-2-amino-2'-deoxyadenylate <=> dZMP + Fumarate (R12851, EC 4.3.2.2). Catalysed by adenylosuccinate lyase: CJ263_17760.
  dZMP => dZDP. dZMP + ATP <=> dZDP + ADP (R12852, EC 2.7.4.8). Catalysed by guanylate kinase: CJ263_07140.
  dZDP => dZTP. dZDP + ATP <=> dZTP + ADP (R12853, EC 2.7.4.6). Catalysed by nucleoside-diphosphate kinase: CJ263_00915.
  Deoxyguanosine <=> Guanine. Deoxyguanosine + Orthophosphate <=> Guanine + 2-Deoxy-D-ribose 1-phosphate (R01969, EC 2.4.2.1). Catalysed by purine-nucleoside phosphorylase: CJ263_10640.
  dGTP => Deoxyguanosine. dGTP + H2O <=> Deoxyguanosine + Triphosphate (R01856, EC 3.1.5.1). Catalysed by dGTPase: CJ263_07115.
  GTP => Guanosine 3'-diphosphate 5'-triphosphate. ATP + GTP <=> AMP + Guanosine 3'-diphosphate 5'-triphosphate (R00429, EC 2.7.6.5). Catalysed by GTP diphosphokinase / guanosine-3',5'-bis(diphosphate) 3'-diphosphatase: CJ263_01015.
  Guanosine 3',5'-bis(diphosphate) <=> GDP. Guanosine 3',5'-bis(diphosphate) + H2O <=> GDP + Diphosphate (R00336, EC 3.1.7.2). Catalysed by GTP diphosphokinase / guanosine-3',5'-bis(diphosphate) 3'-diphosphatase: CJ263_01015.
  GTP => 3',5'-Cyclic GMP. GTP <=> 3',5'-Cyclic GMP + Diphosphate (R00434, EC 4.6.1.1). Catalysed by adenylate cyclase: CJ263_12660, CJ263_17195, CJ263_09000, CJ263_19585.
  IDP <=> ITP. ATP + IDP <=> ADP + ITP (R00722, EC 2.7.4.6). Catalysed by nucleoside-diphosphate kinase: CJ263_00915.
  ITP => IMP. ITP + H2O <=> IMP + Diphosphate (R00720, EC 3.6.1.66). Catalysed by XTP/dITP diphosphohydrolase: CJ263_17815.
  alpha-D-Ribose 1-phosphate <=> D-Ribose 5-phosphate (R01057, EC 5.4.2.2). Catalysed by phosphoglucomutase: CJ263_17605.
  XTP => Xanthosine 5'-phosphate. XTP + H2O <=> Xanthosine 5'-phosphate + Diphosphate (R02720, EC 3.6.1.66). Catalysed by XTP/dITP diphosphohydrolase: CJ263_17815.
  dIDP <=> dITP. ATP + dIDP <=> ADP + dITP (R03530, EC 2.7.4.6). Catalysed by nucleoside-diphosphate kinase: CJ263_00915.
  dITP => 2'-Deoxyinosine 5'-phosphate. dITP + H2O <=> 2'-Deoxyinosine 5'-phosphate + Diphosphate (R03531, EC 3.6.1.66). Catalysed by XTP/dITP diphosphohydrolase: CJ263_17815.
  3'-AMP => Adenosine. 3'-AMP + H2O <=> Adenosine + Orthophosphate (R01562, EC 3.1.3.6). Catalysed by 5'/3'-nucleotidase: CJ263_10790.
  Guanosine 3'-phosphate => Guanosine. Guanosine 3'-phosphate + H2O <=> Guanosine + Orthophosphate (R02148, EC 3.1.3.6). Catalysed by 5'/3'-nucleotidase: CJ263_10790.
  Sulfate => Adenylyl sulfate. ATP + Sulfate <=> Diphosphate + Adenylyl sulfate (R00529, EC 2.7.7.4). Catalysed by sulfate adenylyltransferase subunit 1: CJ263_13290; sulfate adenylyltransferase subunit 2: CJ263_13285.

The pathway described above: Purine metabolism - Maribacter cobaltidurans
KEGG pathway marb00230
Class: Metabolism > Nucleotide metabolism

[Modules complete in this genome]
  De novo purine biosynthesis, PRPP + glutamine => IMP (M00048)
  Adenine ribonucleotide biosynthesis, IMP => ADP,ATP (M00049)
  Guanine ribonucleotide biosynthesis, IMP => GDP,GTP (M00050)
  Deoxyribonucleotide biosynthesis, ADP/GDP/CDP/UDP => dATP/dGTP/dCTP/dUTP (M00053)
  PRPP biosynthesis, ribose-5P => PRPP (M00005)
